Organism: Sus scrofa
Source: Rat Genome Database Pathway Ontology annotations
Evidence codes: ISO sequence orthology

Genes annotated directly: ISO from SMPDB (26):
- AKR1C1 (aldo-keto reductase family 1, member C1)
- ALOX12 (arachidonate 12-lipoxygenase, 12S type)
- ALOX12B (arachidonate 12-lipoxygenase, 12R type)
- ALOX15 (arachidonate 15-lipoxygenase)
- ALOX15B (arachidonate 15-lipoxygenase type B)
- ALOX5 (arachidonate 5-lipoxygenase)
- CYP2B6B (cytochrome P450 family 2 subfamily B member 6B)
- CYP2D6 (cytochrome P450 family 2 subfamily D member 6)
- CYP2E1 (cytochrome P450 family 2 subfamily E member 1)
- CYP2U1 (cytochrome P450 family 2 subfamily U member 1)
- EPHX2 (epoxide hydrolase 2)
- GPX1 (glutathione peroxidase 1)
- LOC110255237 (cytochrome P450 4F3)
- LOC110256483 (carbonyl reductase [NADPH] 1-like)
- LOC110259329 (cytochrome P450 4F3)
- LOC110261221 (cytochrome P450 2J2)
- LTA4H (leukotriene A4 hydrolase)
- LTC4S (leukotriene C4 synthase)
- PLA2G4B (phospholipase A2 group IVB)
- PRXL2B (peroxiredoxin like 2B)
- PTGDS (prostaglandin D2 synthase)
- PTGES (prostaglandin E synthase)
- PTGIS (prostaglandin I2 synthase)
- PTGS1 (prostaglandin-endoperoxide synthase 1)
- PTGS2 (prostaglandin-endoperoxide synthase 2)
- TBXAS1 (thromboxane A synthase 1)

Pathway: celecoxib pharmacodynamics pathway
The pathway of celecoxib-target interaction and of the biochemical or physiological responses to drug. Celecoxib is a selective inhibitor of cyclooxygenase 2 used for the treatment of osteoarthritis and rheumatoid arthritis. Genetic variations can cause differences in the response of the organism to the drug.
Identifier: PW:0000763
Parent terms: is a celecoxib drug pathway
